Protein processing in endoplasmic reticulum - Kwoniella newhampshirensis
KEGG pathway kne04141
Organism: Kwoniella newhampshirensis (Eukaryotes > Fungi > Basidiomycetes > Tremellomycetes)
Projected from a reference pathway through KEGG orthologs, so not all of it need apply to this organism.
Class: Genetic Information Processing > Folding, sorting and degradation

Interactions and regulation (reference wiring, genes placed by orthology)
IAR55_004035/IAR55_005502 binds IAR55_000632/IAR55_000591/IAR55_004618 and IAR55_000277.
IAR55_006138 activates IAR55_000277.
IAR55_002955 binds the complex of IAR55_001679 + IAR55_000611/IAR55_001399/IAR55_001498.
IAR55_001938/IAR55_007144 binds IAR55_005478.
IAR55_001123 binds IAR55_005478 and IAR55_005166.

Genes
IAR55_000046 (92177306): mannosyl-oligosaccharide alpha-1,2-mannosidase [K01230; EC 3.2.1.113]
IAR55_004473 (92181731): S-phase kinase-associated protein 1 [K03094]
IAR55_001957 (92179216): translation initiation factor 2 subunit 1 [K03237]
IAR55_001117 (92178376): heat shock 70kDa protein 1/6/8 [K03283]
IAR55_001737 (92178996): heat shock 70kDa protein 1/6/8 [K03283]
IAR55_005734 (92182992): hypothetical protein [K03283]
IAR55_003104 (92180362): cullin 1 [K03347]
IAR55_000381 (92177641): E3 ubiquitin-protein ligase RBX1 [K03868; EC 2.3.2.32]
IAR55_001180 (92178439): molecular chaperone HtpG [K04079]
IAR55_000544 (92177804): ubiquilin [K04523]
IAR55_006873 (92184131): ubiquitin-conjugating enzyme E2 J2 [K04554; EC 2.3.2.23]
IAR55_003482 (92180740): ubiquitin-conjugating enzyme E2 G2 [K04555; EC 2.3.2.23]
IAR55_000130 (92177390): mannosyl-oligosaccharide alpha-1,3-glucosidase [K05546; EC 3.2.1.207]
IAR55_007026 (92184284): ubiquitin-conjugating enzyme E2 D [K06689; EC 2.3.2.23]
IAR55_004098 (92181356): dolichyl-diphosphooligosaccharide---protein glycosyltransferase [K07151; EC 2.4.99.18]
IAR55_001498 (92178757): protein transport protein SEC61 subunit gamma and related proteins [K07342]
IAR55_006986 (92184244): S2P endopeptidase [K07765; EC 3.4.24.85]
IAR55_000277 (92177537): GTP-binding protein SAR1 [K07953; EC 3.6.5.-]
IAR55_004773 (92182031): calnexin [K08054]
IAR55_000476 (92177736): serine/threonine-protein kinase/endoribonuclease IRE1 [K08852; EC 2.7.11.1, 3.1.26.-]
IAR55_001399 (92178658): protein transport protein SEC61 subunit beta [K09481]
IAR55_000221 (92177481): hypoxia up-regulated 1 [K09486]
IAR55_004808 (92182066): heat shock protein 90kDa beta [K09487]
IAR55_003002 (92180260): endoplasmic reticulum chaperone BiP [K09490; EC 5.6.1.10]
IAR55_000192 (92177452): DnaJ homolog subfamily A member 2 [K09503]
IAR55_001466 (92178725): DnaJ homolog subfamily A member 2 [K09503]
IAR55_007122 (92184380): DnaJ homolog subfamily B member 12 [K09518]
IAR55_007021 (92184279): DnaJ homolog subfamily C member 1 [K09521]
IAR55_005715 (92182973): DnaJ homolog subfamily C member 3 [K09523]
IAR55_000881 (92178140): translocation protein SEC63 [K09540]
IAR55_002849 (92180107): hsp70-interacting protein [K09562]
IAR55_001326 (92178585): protein disulfide-isomerase A1 [K09580; EC 5.3.4.1]
IAR55_000836 (92178095): protein disulfide-isomerase A6 [K09584; EC 5.3.4.1]
IAR55_001472 (92178731): protein disulfide-isomerase A6 [K09584; EC 5.3.4.1]
IAR55_003793 (92181051): lectin, mannose-binding 2 [K10082]
IAR55_006006 (92183264): ER degradation enhancer, mannosidase alpha-like 1 [K10084]
IAR55_005379 (92182637): protein OS-9 [K10088]
IAR55_005636 (92182894): ubiquitin-conjugating enzyme E2 G1 [K10575; EC 2.3.2.23]
IAR55_003501 (92180759): ubiquitin-conjugating enzyme E2 J1 [K10578; EC 2.3.2.23]
IAR55_001775 (92179034): ubiquitin conjugation factor E4 B [K10597; EC 2.3.2.27]
IAR55_002064 (92179323): E3 ubiquitin-protein ligase synoviolin [K10601; EC 2.3.2.27]
IAR55_007118 (92184376): E3 ubiquitin-protein ligase MARCH6 [K10661; EC 2.3.2.27]
IAR55_004360 (92181618): UV excision repair protein RAD23 [K10839]
IAR55_000611 (92177871): protein transport protein SEC61 subunit alpha [K10956]
IAR55_000508 (92177768): UDP-glucose:glycoprotein glucosyltransferase [K11718; EC 2.4.1.-]
IAR55_003873 (92181131): ataxin-3 [K11863; EC 3.4.22.-]
IAR55_000638 (92177898): translocation protein SEC62 [K12275]
IAR55_005308 (92182566): dolichyl-diphosphooligosaccharide---protein glycosyltransferase subunit 1 (ribophorin I) [K12666]
IAR55_001012 (92178271): dolichyl-diphosphooligosaccharide---protein glycosyltransferase subunit 2 (ribophorin II) [K12667]
IAR55_006596 (92183854): dolichyl-diphosphooligosaccharide---protein glycosyltransferase subunit DAD1/OST2 [K12668]
IAR55_000091 (92177351): dolichyl-diphosphooligosaccharide---protein glycosyltransferase subunit 3/6 [K12669]
IAR55_002567 (92179825): dolichyl-diphosphooligosaccharide---protein glycosyltransferase subunit DDOST/WBP1 [K12670]
IAR55_001679 (92178938): translocon-associated protein subunit alpha [K13249]
IAR55_005478 (92182736): transitional endoplasmic reticulum ATPase [K13525]
IAR55_002999 (92180257): ubiquitin thioesterase OTU1 [K13719; EC 3.1.2.-]
IAR55_003067 (92180325): Derlin-2/3 [K13989]
IAR55_005481 (92182739): Derlin-2/3 [K13989]
IAR55_002082 (92179341): protein disulfide-isomerase [K13996; EC 5.3.4.1]
IAR55_006444 (92183702): DnaJ-related protein SCJ1 [K14002]
IAR55_006138 (92183396): prolactin regulatory element-binding protein [K14003]
IAR55_004035 (92181293): protein transport protein SEC13 [K14004]
IAR55_005502 (92182760): protein transport protein SEC31 [K14005]
IAR55_000632 (92177892): protein transport protein SEC23 [K14006]
IAR55_000591 (92177851): protein transport protein SEC24 [K14007]
IAR55_004618 (92181876): protein transport protein SEC24 [K14007]
IAR55_002955 (92180213): B-cell receptor-associated protein 31 [K14009]
IAR55_007144 (92184402): UBX domain-containing protein 1 [K14012]
IAR55_001123 (92178382): nuclear protein localization protein 4 [K14015]
IAR55_005166 (92182424): ubiquitin fusion degradation protein 1 [K14016]
IAR55_001927 (92179186): phospholipase A-2-activating protein [K14018]
IAR55_002162 (92179421): coupling of ubiquitin conjugation to ER degradation protein 1 [K14022]
IAR55_005542 (92182800): SEL1 protein [K14026]
IAR55_003643 (92180901): endoplasmic reticulum Man9GlcNAc2 1,2-alpha-mannosidase [K23741; EC 3.2.1.209]
IAR55_001938 (92179197): UBX domain-containing protein 1/4 [K24348]
